Glycerolipid metabolism - Francisella noatunensis subsp. noatunensis
KEGG pathway fnn00561
Organism: Francisella noatunensis subsp. noatunensis (Prokaryotes > Bacteria > other Gammaproteobacteria > Francisella)
The steps and any description are KEGG's general ones. This genome's genes are matched to them by orthology.
Class: Metabolism > Lipid metabolism

Reactions
  1-Acyl-sn-glycerol 3-phosphate => Phosphatidate. Phosphatidate + CoA <=> 1-Acyl-sn-glycerol 3-phosphate + Acyl-CoA (R02241, EC 2.3.1.51). Catalysed by 1-acyl-sn-glycerol-3-phosphate acyltransferase: FSC774_09095, FSC774_09100.
  Glycerol => sn-Glycerol 3-phosphate. ATP + Glycerol <=> ADP + sn-Glycerol 3-phosphate (R00847, EC 2.7.1.30). Catalysed by glycerol kinase: glpK (FSC774_08090).
  Acyl phosphate + sn-Glycerol 3-phosphate => 1-Acyl-sn-glycerol 3-phosphate. Acyl phosphate + sn-Glycerol 3-phosphate <=> 1-Acyl-sn-glycerol 3-phosphate + Orthophosphate (R12241, EC 2.3.1.275). Catalysed by acyl phosphate:glycerol-3-phosphate acyltransferase: plsY (FSC774_02720).
  1,2-Diacyl-sn-glycerol => Phosphatidate. ATP + 1,2-Diacyl-sn-glycerol <=> ADP + Phosphatidate (R02240, EC 2.7.1.107). Catalysed by diacylglycerol kinase (ATP): FSC774_08470.
  Acyl-[acyl-carrier protein] => Acyl phosphate. Acyl-[acyl-carrier protein] + Orthophosphate <=> Acyl phosphate + Acyl-carrier protein (R12240, EC 2.3.1.274). Catalysed by phosphate acyltransferase: plsX (FSC774_07170).
